Organism: Abyssibacter profundi. Proteins placed by automatic annotation (unreviewed entries).

Member: 3-deoxy-8-phosphooctulonate synthase (EC 2.5.1.55). Genes: kdsA (DEH80_02465, A0A363UPH8)
  D-arabinose 5-phosphate + phosphoenolpyruvate + H2O = 3-deoxy-alpha-D-manno-2-octulosonate-8-phosphate + phosphate [RHEA:14053]
Member: Kdo2-lipid IVA acyltransferase (EC 2.3.1.241). Genes: lpxL (DEH80_08960, A0A363UKN0)
  an alpha-Kdo-(2->4)-alpha-Kdo-(2->6)-lipid IVA + a fatty acyl-[ACP] = an alpha-Kdo-(2->4)-alpha-Kdo-(2->6)-(acyl)-lipid IVA + holo-[ACP] [RHEA:69396]

Pathway: lipopolysaccharide biosynthesis (bacterial outer membrane biogenesis) in Abyssibacter profundi.
